Monobactam biosynthesis - Isoptericola variabilis
KEGG pathway iva00261
Organism: Isoptericola variabilis (Prokaryotes > Bacteria > Actinomycetota > Isoptericola)
Derived from the reference map by orthology, which does not show that the pathway is active here.
Class: Metabolism > Biosynthesis of other secondary metabolites

Monobactams are beta-lactam antibiotics containing a monocyclic beta-lactam nucleus, which is structurally different from penicillin and cephalosporin core structures with another fused ring. This diagram shows biosynthesis of nocardicin A, a naturally occurring monobactam, via the pentapeptide formed by condensation of L-4-hydroxyphenylglycine (L-pHPG), L-arginine and L-serine. Other naturally occurring monobactams are also shown but the biosynthetic pathway is not yet fully characterized. Sulfazecin and other 3-aminomonobactamic acid derivatives are derived from serine or threonine, and tabtoxinine-beta-lactam is a phytotoxin. Aztreonam, a synthetic monobactam originally isolated as SQ 26,180 from Chromobacterium violaceum, is the first clinically used monobactam.

Reactions:
L-Aspartate => 4-Phospho-L-aspartate. ATP + L-Aspartate <=> ADP + 4-Phospho-L-aspartate (R00480, EC 2.7.2.4). Catalysed by aspartate kinase: Isova_2719.
Sulfate => Adenylyl sulfate. ATP + Sulfate <=> Diphosphate + Adenylyl sulfate (R00529, EC 2.7.7.4). Catalysed by sulfate adenylyltransferase subunit 1: Isova_2377; sulfate adenylyltransferase subunit 2: Isova_2378; sulfate adenylyltransferase: Isova_2381.
Pyruvate + L-Aspartate 4-semialdehyde => (2S,4S)-4-Hydroxy-2,3,4,5-tetrahydrodipicolinate. L-Aspartate 4-semialdehyde + Pyruvate <=> (2S,4S)-4-Hydroxy-2,3,4,5-tetrahydrodipicolinate + H2O (R10147, EC 4.3.3.7). Catalysed by 4-hydroxy-tetrahydrodipicolinate synthase: Isova_1233, Isova_1902, Isova_2279.
(2S,4S)-4-Hydroxy-2,3,4,5-tetrahydrodipicolinate => 2,3,4,5-Tetrahydrodipicolinate. 2,3,4,5-Tetrahydrodipicolinate + NAD+ + H2O <=> (2S,4S)-4-Hydroxy-2,3,4,5-tetrahydrodipicolinate + NADH + H+ (R04198, EC 1.17.1.8). Catalysed by 4-hydroxy-tetrahydrodipicolinate reductase: Isova_1226.
(2S,4S)-4-Hydroxy-2,3,4,5-tetrahydrodipicolinate => 2,3,4,5-Tetrahydrodipicolinate. 2,3,4,5-Tetrahydrodipicolinate + NADP+ + H2O <=> (2S,4S)-4-Hydroxy-2,3,4,5-tetrahydrodipicolinate + NADPH + H+ (R04199, EC 1.17.1.8). Catalysed by 4-hydroxy-tetrahydrodipicolinate reductase: Isova_1226.

Other genes on the map:
Isova_2718: aspartate-semialdehyde dehydrogenase [K00133; EC 1.2.1.11]
